Pathway: Cysteine and methionine metabolism - Candidatus Blochmannia vicinus (nom. nud.)
KEGG pathway bvx00270
Organism: Candidatus Blochmannia vicinus (nom. nud.) (Prokaryotes > Bacteria > Enterobacteria > Blochmanniella)
Projected from a reference pathway through KEGG orthologs, so not all of it need apply to this organism.
Class: Metabolism > Amino acid metabolism

[Methionine biosynthesis, aspartate => homoserine => methionine (module M00017, complete in this genome)]
(1) L-Aspartate => 4-Phospho-L-aspartate. ATP + L-Aspartate <=> ADP + 4-Phospho-L-aspartate (R00480, EC 2.7.2.4). Catalysed by bifunctional aspartokinase / homoserine dehydrogenase 1: thrA (M9408_02135).
(2) 4-Phospho-L-aspartate => L-Aspartate 4-semialdehyde. L-Aspartate 4-semialdehyde + Orthophosphate + NADP+ <=> 4-Phospho-L-aspartate + NADPH + H+ (R02291, EC 1.2.1.11). Catalysed by aspartate-semialdehyde dehydrogenase: asd (M9408_01240).
(3) L-Aspartate 4-semialdehyde <=> L-Homoserine. L-Homoserine + NAD+ <=> L-Aspartate 4-semialdehyde + NADH + H+ (R01773, EC 1.1.1.3). Catalysed by bifunctional aspartokinase / homoserine dehydrogenase 1: thrA. Alternatively: L-Homoserine + NADP+ <=> L-Aspartate 4-semialdehyde + NADPH + H+ (R01775, EC 1.1.1.3). Catalysed by bifunctional aspartokinase / homoserine dehydrogenase 1: thrA.
(4) L-Homoserine <=> O-Succinyl-L-homoserine. Succinyl-CoA + L-Homoserine <=> CoA + O-Succinyl-L-homoserine (R01777, EC 2.3.1.46). Catalysed by homoserine O-succinyltransferase/O-acetyltransferase: metA (M9408_01555).
(5) O-Succinyl-L-homoserine => L-Cystathionine. O-Succinyl-L-homoserine + L-Cysteine <=> L-Cystathionine + Succinate (R03260, EC 2.5.1.48). Catalysed by cystathionine gamma-synthase: metB (M9408_01370).
(6) From the product of step 3: L-Homoserine => O-Phospho-L-homoserine. ATP + L-Homoserine <=> ADP + O-Phospho-L-homoserine (R01771, EC 2.7.1.39). Catalysed by homoserine kinase: thrB (M9408_02140).
(7) O-Phospho-L-homoserine => L-Cystathionine. Reaction R13363. No gene is listed for this step.
(8) L-Cystathionine => L-Homocysteine. L-Cystathionine + H2O <=> L-Homocysteine + Ammonia + Pyruvate (R01286, EC 4.4.1.13). Catalysed by cysteine-S-conjugate beta-lyase: metC (M9408_01900).
(9) L-Homocysteine => L-Methionine. 5-Methyltetrahydropteroyltri-L-glutamate + L-Homocysteine <=> Tetrahydropteroyltri-L-glutamate + L-Methionine (R04405, EC 2.1.1.14). Catalysed by 5-methyltetrahydropteroyltriglutamate--homocysteine methyltransferase: metE (M9408_01530).

[Cysteine biosynthesis, serine => cysteine (module M00021, complete in this genome)]
(1) L-Serine <=> O-Acetyl-L-serine. L-Serine + Acetyl-CoA <=> O-Acetyl-L-serine + CoA (R00586, EC 2.3.1.30). Catalysed by serine O-acetyltransferase: cysE (M9408_01395).
(2) O-Acetyl-L-serine + Hydrogen sulfide => L-Cysteine. O-Acetyl-L-serine + Hydrogen sulfide <=> L-Cysteine + Acetate (R00897, EC 2.5.1.47). Catalysed by cysteine synthase: cysK (M9408_00895).

[Further reactions]
L-Methionine => S-Adenosyl-L-methionine. Orthophosphate + Diphosphate + S-Adenosyl-L-methionine <=> ATP + L-Methionine + H2O (R00177, EC 2.5.1.6). Catalysed by S-adenosylmethionine synthetase: metK (M9408_02860).
L-Homoserine => O-Acetyl-L-homoserine. Acetyl-CoA + L-Homoserine <=> CoA + O-Acetyl-L-homoserine (R01776, EC 2.3.1.31). Catalysed by homoserine O-succinyltransferase/O-acetyltransferase: metA.
O-Acetyl-L-homoserine => L-Homocysteine. O-Acetyl-L-homoserine + Thiosulfate + Thioredoxin + H+ <=> L-Homocysteine + Sulfite + Thioredoxin disulfide + Acetate (R02026). Catalysed by cystathionine gamma-synthase: metB.
O-Acetyl-L-homoserine => L-Cystathionine. O-Acetyl-L-homoserine + L-Cysteine <=> L-Cystathionine + Acetate (R03217, EC 2.5.1.48). Catalysed by cystathionine gamma-synthase: metB.
O-Succinyl-L-homoserine => 2-Oxobutanoate. O-Succinyl-L-homoserine + H2O <=> 2-Oxobutanoate + Succinate + Ammonia (R00999, EC 2.5.1.48). Catalysed by cystathionine gamma-synthase: metB.
2-Oxobutanoate <=> (S)-2-Aminobutanoate. (S)-2-Aminobutanoate + 2-Oxoglutarate <=> 2-Oxobutanoate + L-Glutamate (R10991, EC 2.6.1.42). Catalysed by branched-chain amino acid aminotransferase: M9408_01330.
O-Succinyl-L-homoserine => L-Homocysteine. O-Succinyl-L-homoserine + Hydrogen sulfide <=> L-Homocysteine + Succinate (R01288, EC 2.5.1.48). Catalysed by cystathionine gamma-synthase: metB.
L-Cysteine <=> Pyruvate. L-Cysteine + H2O <=> Hydrogen sulfide + Pyruvate + Ammonia (R00782, EC 4.4.1.13). Catalysed by cysteine-S-conjugate beta-lyase: metC.
3-Sulfino-L-alanine => 3-Sulfinylpyruvate. 3-Sulfino-L-alanine + 2-Oxoglutarate <=> 3-Sulfinylpyruvate + L-Glutamate (R02619, EC 2.6.1.1). Catalysed by aspartate aminotransferase: M9408_00445.
L-Cysteine <=> Mercaptopyruvate. L-Cysteine + 2-Oxoglutarate <=> Mercaptopyruvate + Glutamate (R00896, EC 2.6.1.1). Catalysed by aspartate aminotransferase: M9408_00445.
L-Cysteate <=> 3-Sulfopyruvate. L-Cysteate + 2-Oxoglutarate <=> 3-Sulfopyruvate + L-Glutamate (R02433, EC 2.6.1.1). Catalysed by aspartate aminotransferase: M9408_00445.
L-Cystine => Thiocysteine. L-Cystine + H2O <=> Pyruvate + Ammonia + Thiocysteine (R02408, EC 4.4.1.13). Catalysed by cysteine-S-conjugate beta-lyase: metC.
O-Phospho-L-serine <=> 3-Phosphonooxypyruvate. O-Phospho-L-serine + 2-Oxoglutarate <=> 3-Phosphonooxypyruvate + L-Glutamate (R04173, EC 2.6.1.52). Catalysed by phosphoserine aminotransferase: serC (M9408_00245).
O-Phospho-L-serine => L-Cysteine. O-Phospho-L-serine + Hydrogen sulfide <=> L-Cysteine + Orthophosphate (R07274, EC 2.5.1.47). Catalysed by cysteine synthase: cysK.

[Modules complete in this genome]
Cysteine biosynthesis, serine => cysteine (M00021)
Methionine biosynthesis, aspartate => homoserine => methionine (M00017)
